KBase model GCF_000016785.1: Pyrimidine metabolism
Organism: Thermotoga petrophila RKU-1
38 reactions and 27 genes.
The model file names no subsystems; reactions are grouped by the subsystem or pathway that their identifiers have in BiGG, VMH, KEGG or MetaCyc, so a group may be only a fragment of its pathway.

1. ATP:CMP phosphotransferase (rxn00364_c0), EC 2.7.4.14, 2.7.4.25
   ATP + CMP + H+ <=> ADP + CDP  (cytosol)
   Genes: TPET_RS06890

2. ATP:dCMP phosphotransferase (rxn01219_c0), EC 2.7.4.14, 2.7.4.25
   ATP + H+ + dCMP <=> ADP + dCDP  (cytosol)
   Genes: TPET_RS06890

3. 2'-Deoxycytidine 5'-monophosphate phosphohydrolase (rxn01218_c0), EC 3.1.3.-, 3.1.3.5
   H2O + dCMP => Phosphate + Deoxycytidine  (cytosol)
   Genes: TPET_RS04695

4. Deoxycytidine aminohydrolase (rxn01800_c0), EC 3.5.4.14, 3.5.4.5
   H2O + H+ + Deoxycytidine => NH3 + Deoxyuridine  (cytosol)
   Genes: TPET_RS00410

5. ATP:deoxyuridine 5'-phosphotransferase (rxn01518_c0), EC 2.7.1.21
   ATP + Deoxyuridine <=> ADP + H+ + dUMP  (cytosol)
   Genes: TPET_RS02625

6. 2'-Deoxyuridine 5'-monophosphate phosphohydrolase (rxn01521_c0), EC 3.1.3.5
   H2O + dUMP => Phosphate + Deoxyuridine  (cytosol)
   Genes: TPET_RS04695 or TPET_RS05750

7. deoxyuridine:orthophosphate 2-deoxy-D-ribosyltransferase (rxn01799_c0), EC 2.4.2.1, 2.4.2.23, 2.4.2.3
   Phosphate + Deoxyuridine <=> Uracil + deoxyribose-1-phosphate  (cytosol)
   Genes: (TPET_RS05250 and TPET_RS06085) or TPET_RS05795

8. uracil hydro-lyase (adding D-ribose 5-phosphate;pseudouridine-5'-phosphate-forming) (rxn00776_c0), EC 3.2.-.-, 4.2.1.70
   Uracil + ribose-5-phosphate => H2O + Pseudouridine 5'-phosphate  (cytosol)
   Genes: (TPET_RS06215 and TPET_RS00355) or (TPET_RS03340 and TPET_RS09185 and TPET_RS02310)

9. UMP:diphosphate phospho-alpha-D-ribosyltransferase (rxn00711_c0), EC 2.4.2.9
   Uracil + PRPP => PPi + H+ + UMP  (cytosol)
   Genes: TPET_RS01055

10. UDP-glucose glucophosphohydrolase (rxn00212_c0), EC 3.6.1.45, 3.6.1.8, 3.6.1.9
   H2O + UDP-glucose <=> 2 H+ + Glucose-1-phosphate + UMP  (cytosol)
   Genes: TPET_RS04695

11. Uridine 5'-monophosphate phosphohydrolase (rxn00708_c0), EC 3.1.3.5
   H2O + UMP => Phosphate + Uridine  (cytosol)
   Genes: TPET_RS04695

12. Uridine:phosphate alpha-D-ribosyltransferase (rxn01366_c0), EC 2.4.2.2, 2.4.2.3
   Phosphate + Uridine <=> Uracil + Ribose 1-phosphate  (cytosol)
   Genes: TPET_RS05795

13. Cytidine:orthophosphate alpha-D-ribosyltransferase (rxn01648_c0), EC 2.4.2.2
   Phosphate + Cytidine <=> Cytosine + Ribose 1-phosphate  (cytosol)
   Genes: TPET_RS05795

14. GTP:uridine 5'-phosphotransferase (rxn00713_c0), EC 2.7.1.48
   GTP + Uridine <=> GDP + H+ + UMP  (cytosol)
   Genes: TPET_RS00900

15. ATP:uridine 5'-phosphotransferase (rxn00709_c0), EC 2.7.1.48
   ATP + Uridine <=> ADP + H+ + UMP  (cytosol)
   Genes: TPET_RS00900

16. ITP:uridine 5'-phosphotransferase (rxn00715_c0), EC 2.7.1.48
   ITP + Uridine <=> H+ + IDP + UMP  (cytosol)
   Genes: TPET_RS00900

17. ITP:cytidine 5'-phosphotransferase (rxn00707_c0), EC 2.7.1.48
   ITP + Cytidine <=> CMP + H+ + IDP  (cytosol)
   Genes: TPET_RS06890

18. ATP:UMP phosphotransferase (rxn00119_c0), EC 2.7.4.14, 2.7.4.22, 2.7.4.4
   ATP + H+ + UMP => ADP + UDP  (cytosol)

19. 5,10-Methylenetetrahydrofolate:dUMP C-methyltransferase (rxn01520_c0), EC 2.1.1.45
   5-10-Methylenetetrahydrofolate + dUMP => dTMP + Dihydrofolate  (cytosol)

20. Thymidylate 5'-phosphohydrolase (rxn01145_c0), EC 3.1.3.35, 3.1.3.5
   H2O + dTMP => Phosphate + Thymidine  (cytosol)
   Genes: TPET_RS04695

21. ATP:thymidine 5'-phosphotransferase (rxn01143_c0), EC 2.7.1.21
   ATP + Thymidine <=> ADP + H+ + dTMP  (cytosol)
   Genes: TPET_RS02625

22. ATP:dTMP phosphotransferase (rxn01513_c0), EC 2.7.4.12, 2.7.4.13, 2.7.4.9
   ATP + H+ + dTMP <=> ADP + dTDP  (cytosol)
   Genes: TPET_RS08400

23. dCMP aminohydrolase (rxn01217_c0), EC 3.5.4.12
   H2O + H+ + dCMP => NH3 + dUMP  (cytosol)
   Genes: TPET_RS02610

24. Orotidine-5'-phosphate:diphosphate phospho-alpha-D-ribosyl-transferase (rxn01362_c0), EC 2.4.2.10
   PRPP + Orotate => PPi + H+ + Orotidylic acid  (cytosol)
   Genes: TPET_RS02980

25. orotidine-5'-phosphate carboxy-lyase (UMP-forming) (rxn00710_c0), EC 4.1.1.23
   H+ + Orotidylic acid => CO2 + UMP  (cytosol)
   Genes: TPET_RS02975

26. (S)-Dihydroorotate amidohydrolase (rxn01465_c0), EC 3.5.2.3
   H2O + S-Dihydroorotate <=> H+ + N-Carbamoyl-L-aspartate  (cytosol)
   Genes: TPET_RS02960

27. Cytidine-5'-monophosphate phosphohydrolase (rxn00363_c0), EC 3.1.3.5, 3.1.3.91
   H2O + CMP => Phosphate + Cytidine  (cytosol)
   Genes: TPET_RS04695

28. GTP:cytidine 5'-phosphotransferase (rxn00369_c0), EC 2.7.1.-, 2.7.1.48
   GTP + Cytidine <=> GDP + CMP + H+  (cytosol)
   Genes: TPET_RS00900

29. ATP:cytidine 5'-phosphotransferase (rxn00365_c0), EC 2.7.1.-, 2.7.1.213, 2.7.1.48
   ATP + Cytidine <=> ADP + CMP + H+  (cytosol)
   Genes: TPET_RS00900

30. UTP:cytidine 5'-phosphotransferase (rxn00368_c0), EC 2.7.1.48
   UTP + Cytidine <=> UDP + CMP + H+  (cytosol)
   Genes: TPET_RS00900

31. Cytidine aminohydrolase (rxn01368_c0), EC 3.5.4.5
   H2O + H+ + Cytidine => NH3 + Uridine  (cytosol)
   Genes: TPET_RS00410

32. UTP:L-glutamine amido-ligase (ADP-forming) (rxn00412_c0), EC 6.3.4.2
   H2O + ATP + L-Glutamine + UTP => ADP + Phosphate + L-Glutamate + CTP + 2 H+  (cytosol)
   Genes: TPET_RS00635

33. 2'-Deoxyuridine 5'-triphosphate:oxydized-thioredoxin 2'-oxidoreductase (rxn05235_c0), EC 1.17.4.2
   CTP + trdrd => H2O + dCTP + trdox  (cytosol)
   Genes: TPET_RS02720

34. NADPH:oxidized-thioredoxin oxidoreductase (rxn05289_c0), EC 1.6.4.5, 1.8.1.9
   NADPH + H+ + trdox <=> NADP + trdrd  (cytosol)
   Genes: TPET_RS00290 and TPET_RS04055

35. 2'-Deoxyuridine 5'-triphosphate:oxydized-thioredoxin 2'-oxidoreductase (rxn05236_c0), EC 1.17.4.2
   UTP + trdrd => H2O + dUTP + trdox  (cytosol)
   Genes: TPET_RS02720

36. UTP:ammonia ligase(ADP-forming) (rxn00410_c0), EC 6.3.4.2
   ATP + NH3 + UTP <=> ADP + Phosphate + CTP + 2 H+  (cytosol)
   Genes: TPET_RS00635

37. hydrogen-carbonate:L-glutamine amido-ligase (ADP-forming, carbamate-phosphorylating) (rxn00414_c0), EC 6.3.5.5
   H2O + 2 ATP + L-Glutamine + H2CO3 => 2 ADP + Phosphate + L-Glutamate + 2 H+ + Carbamoylphosphate  (cytosol)
   Genes: TPET_RS01825 and TPET_RS01820

38. Carbamoyl-phosphate:L-aspartate carbamoyltransferase (rxn01018_c0), EC 2.1.3.2
   L-Aspartate + Carbamoylphosphate => Phosphate + H+ + N-Carbamoyl-L-aspartate  (cytosol)
   Genes: TPET_RS05850 or TPET_RS05850